One subsystem of Gut microbiome atlas model msp_1743, a genome-scale metabolic model of unclassified Christensenellaceae-Catabacteriaceae (metagenomic species pangenome msp_1743): 5 reactions.
The model file names no subsystems; reactions are grouped by the subsystem or pathway that their identifiers have in BiGG, VMH, KEGG or MetaCyc, so a group may be only a fragment of its pathway.

1. beta-D-Galactosyl-1,4-beta-D-glucosylceramide galactohydrolase, EC 3.2.1.23
   H2O + LacCer → beta D-Galactose + Glucocerebroside  (cytosol)

2. Acylneuraminyl hydrolase, EC 3.2.1.18
   H2O + GM4 → Neu5Ac + Cerebroside  (cytosol)

3. Sulfatide sulfohydrolase, EC 3.1.6.1, 3.1.6.8
   H2O + Sulfatide → Sulfate + H+ + Cerebroside  (cytosol)

4. beta-D-Galactosyl-1,4-beta-D-glucosylceramide galactohydrolase, EC 3.2.1.23
   H2O + LacCer → Galactose + Glucocerebroside  (cytosol)

5. Digalactosylceramide galactohydrolase, EC 3.2.1.22
   H2O + Digalactosylceramide → Galactose + Cerebroside  (cytosol)

Subsystem: Sphingolipid metabolism